Organism: Phaeovulum veldkampii DSM 11550. Proteins placed by automatic annotation (unreviewed entries).

Sub-pathway: phosphatidylethanolamine from CDP-diacylglycerol
Step 2 of 2: phosphatidylserine decarboxylase (EC 4.1.1.65). Genes: psd (C5F46_14255, A0A2T4JBG7)
  a 1,2-diacyl-sn-glycero-3-phospho-L-serine + H(+) = a 1,2-diacyl-sn-glycero-3-phosphoethanolamine + CO2 [RHEA:20828]

Pathway: phosphatidylethanolamine biosynthesis (phospholipid metabolism) in Phaeovulum veldkampii DSM 11550.
